7-cyano-7-deazaguanine biosynthesis in Flavobacterium faecale

Class: Purine metabolism. Proteins placed by automatic annotation (unreviewed entries).

Member: 6-carboxytetrahydropterin synthase (EC 4.1.2.50). Genes: FFWV33_05835 (A0A2S1LC07), FFWV33_08065 (A0A2S1LCL9)
  7,8-dihydroneopterin 3'-triphosphate + H2O = 6-carboxy-5,6,7,8-tetrahydropterin + triphosphate + acetaldehyde + 2 H(+) [RHEA:27966]
Member: 7-carboxy-7-deazaguanine synthase (EC 4.3.99.3). Genes: queE (FFWV33_07020, A0A2S1LC19)
  6-carboxy-5,6,7,8-tetrahydropterin + H(+) = 7-carboxy-7-carbaguanine + NH4(+) [RHEA:27974]
